EMBL GEMs Moraxella nonliquefaciens CCUG 348: Polyprenyl Metabolism
Organism: Moraxella nonliquefaciens CCUG 348
3 reactions and 2 genes.
The model file names no subsystems; reactions are grouped by the subsystem or pathway that their identifiers have in BiGG, VMH, KEGG or MetaCyc, so a group may be only a fragment of its pathway.

- Farnesyl diphosphate + 7 Isopentenyl diphosphate -> 7 Diphosphate + All trans Decaprenyl diphosphate in the cytosol. Decaprenyl synthase (EC 2.5.1.91), encoded by uppS.
- Isopentenyl diphosphate + All trans Decaprenyl diphosphate -> Diphosphate + Undecaprenyl diphosphate in the cytosol. Undecaprenyl-diphosphate synthase, encoded by uppS.
- 2-C-methyl-D-erythritol 2,4-cyclodiphosphate + H+ -> 1-hydroxy-2-methyl-2-(E)-butenyl 4-diphosphate + H2O in the cytosol. 2C-methyl-D-erythritol 2,4 cyclodiphosphate dehydratase, encoded by ispG.

Genes: uppS, ispG